A KEGG organism pathway
Organism: Thermobifida alba (Prokaryotes > Bacteria > Actinomycetota > Thermobifida)
Projected from a reference pathway through KEGG orthologs, so not all of it need apply to this organism.
Only part of this genome's gene assignments is listed here.

[Reactions]
dTDP-glucose => dTDP-4-oxo-6-deoxy-D-glucose. dTDP-glucose <=> dTDP-4-oxo-6-deoxy-D-glucose + H2O (R06513, EC 4.2.1.46). Catalysed by dTDP-glucose 4,6-dehydratase: FOF52_01145, rfbB (FOF52_07595), rfbB (FOF52_14780).
dTDP-4-oxo-6-deoxy-D-glucose => dTDP-3,4-dioxo-2,6-dideoxy-D-glucose. dTDP-4-oxo-6-deoxy-D-glucose <=> dTDP-3,4-dioxo-2,6-dideoxy-D-glucose + H2O (R05518, EC 4.2.1.159). Catalysed by dTDP-4-dehydro-6-deoxy-alpha-D-glucopyranose 2,3-dehydratase: FOF52_07490.
dTDP-3-amino-2,3,6-trideoxy-4-keto-D-glucose => dTDP-3-amino-2,3,6-trideoxy-C-methyl-D-erythro-hexopyranos-4-ulose. dTDP-3-amino-2,3,6-trideoxy-4-keto-D-glucose + S-Adenosyl-L-methionine <=> dTDP-3-amino-2,3,6-trideoxy-C-methyl-D-erythro-hexopyranos-4-ulose + S-Adenosyl-L-homocysteine (R06627). Catalysed by methylation protein EvaC: FOF52_14835.

Name of this pathway: Biosynthesis of vancomycin group antibiotics - Thermobifida alba
KEGG pathway talx01055
Class: Metabolism > Metabolism of terpenoids and polyketides
